Organism: Vanilla planifolia
Source: MapMan bin assignment (PLAZA 5.0)

Genes assigned to this bin (2):
- HPP92_001879
- HPP92_002243

MapMan bin: DNA damage response > nucleotide excision repair (NER) > transcription-coupled nucleotide excision repair (TC-NER) > deubiquitinase (UBP12-13)
Identifier: 14.6.2.3
Parent bin: DNA damage response > nucleotide excision repair (NER) > transcription-coupled nucleotide excision repair (TC-NER)
